L-leucine biosynthesis in Hymenobacter oligotrophus

Class: Amino-acid biosynthesis. Proteins placed by automatic annotation (unreviewed entries).

Sub-pathway: L-leucine from 3-methyl-2-oxobutanoate
Step 4 of 4: branched-chain-amino-acid transaminase (EC 2.6.1.42). Genes: D3Y59_00140 (A0A3B7QWW3)
  L-leucine + 2-oxoglutarate = 4-methyl-2-oxopentanoate + L-glutamate [RHEA:18321]
  L-valine + 2-oxoglutarate = 3-methyl-2-oxobutanoate + L-glutamate [RHEA:24813]
  L-isoleucine + 2-oxoglutarate = (S)-3-methyl-2-oxopentanoate + L-glutamate [RHEA:24801]
